A KEGG organism pathway
Organism: Micromonospora maris (Prokaryotes > Bacteria > Actinomycetota > Micromonospora)
Genes are placed on KEGG's reference pathway by orthology. The organism may not use every step.

## Reactions
L-4-Hydroxyphenylglycine + L-Arginine + L-Serine => Nocardicin G. 5 ATP + 3 L-4-Hydroxyphenylglycine + L-Arginine + L-Serine + H2O <=> 5 AMP + 5 Diphosphate + Nocardicin G + L-4-Hydroxyphenylglycyl-L-arginine (R10880). Catalysed by MbtH protein: VAB18032_22125, VAB18032_24920.
L-Aspartate => 4-Phospho-L-aspartate. ATP + L-Aspartate <=> ADP + 4-Phospho-L-aspartate (R00480, EC 2.7.2.4). Catalysed by aspartate kinase: VAB18032_03170.
Sulfate => Adenylyl sulfate. ATP + Sulfate <=> Diphosphate + Adenylyl sulfate (R00529, EC 2.7.7.4). Catalysed by sulfate adenylyltransferase subunit 1: VAB18032_08535; sulfate adenylyltransferase subunit 2: VAB18032_08530; sulfate adenylyltransferase: VAB18032_00455.
Pyruvate + L-Aspartate 4-semialdehyde => (2S,4S)-4-Hydroxy-2,3,4,5-tetrahydrodipicolinate. L-Aspartate 4-semialdehyde + Pyruvate <=> (2S,4S)-4-Hydroxy-2,3,4,5-tetrahydrodipicolinate + H2O (R10147, EC 4.3.3.7). Catalysed by 4-hydroxy-tetrahydrodipicolinate synthase: VAB18032_12055, VAB18032_19790.
(2S,4S)-4-Hydroxy-2,3,4,5-tetrahydrodipicolinate => 2,3,4,5-Tetrahydrodipicolinate. 2,3,4,5-Tetrahydrodipicolinate + NAD+ + H2O <=> (2S,4S)-4-Hydroxy-2,3,4,5-tetrahydrodipicolinate + NADH + H+ (R04198, EC 1.17.1.8). Catalysed by 4-hydroxy-tetrahydrodipicolinate reductase: VAB18032_12020.
(2S,4S)-4-Hydroxy-2,3,4,5-tetrahydrodipicolinate => 2,3,4,5-Tetrahydrodipicolinate. 2,3,4,5-Tetrahydrodipicolinate + NADP+ + H2O <=> (2S,4S)-4-Hydroxy-2,3,4,5-tetrahydrodipicolinate + NADPH + H+ (R04199, EC 1.17.1.8). Catalysed by 4-hydroxy-tetrahydrodipicolinate reductase: VAB18032_12020.
L-Tyrosine + 4-Hydroxyphenylglyoxylate => L-4-Hydroxyphenylglycine + 3-(4-Hydroxyphenyl)pyruvate. 4-Hydroxyphenylglyoxylate + L-Tyrosine <=> L-4-Hydroxyphenylglycine + 3-(4-Hydroxyphenyl)pyruvate (R06626, EC 2.6.1.103). Catalysed by (S)-3,5-dihydroxyphenylglycine transaminase: VAB18032_22225.
3-(4-Hydroxyphenyl)pyruvate => (S)-4-Hydroxymandelate. 3-(4-Hydroxyphenyl)pyruvate + Oxygen <=> (S)-4-Hydroxymandelate + CO2 (R06632, EC 1.13.11.46). Catalysed by 4-hydroxymandelate synthase: VAB18032_22230.
(S)-4-Hydroxymandelate => 4-Hydroxyphenylglyoxylate. (S)-4-Hydroxymandelate + Oxygen <=> 4-Hydroxyphenylglyoxylate + Hydrogen peroxide (R06633, EC 1.1.3.46). Catalysed by 4-hydroxymandelate oxidase: VAB18032_22225, VAB18032_24785.

## Other genes on the map
VAB18032_03165: aspartate-semialdehyde dehydrogenase [K00133; EC 1.2.1.11]
VAB18032_29131: aspartate-semialdehyde dehydrogenase [K00133; EC 1.2.1.11]

## Compounds on the reference map, across all species
S-Adenosyl-L-methionine; Pyruvate; L-Aspartate; Sulfate; L-Arginine; L-Serine; L-Tyrosine; L-Threonine; Adenylyl sulfate; L-Aspartate 4-semialdehyde; Isonocardicin A; 3-(4-Hydroxyphenyl)pyruvate; Nocardicin E; Nocardicin A; 4-Phospho-L-aspartate; (S)-4-Hydroxymandelate; 4-Hydroxyphenylglyoxylate; 2,3,4,5-Tetrahydrodipicolinate; N-Acetyl-L-2-amino-6-oxopimelate; L-4-Hydroxyphenylglycine; SQ 26180; Nocardicin C; Isonocardicin C; Nocardicin G; (2S,4S)-4-Hydroxy-2,3,4,5-tetrahydrodipicolinate; C20911; C20912; C20913; C20914; C20915; C20916; Tabtoxin; Tabtoxinine-beta-lactam; Isotabtoxin; Tabtoxinine-delta-lactam; N1-Acetyl-tabtoxinine-beta-lactam; Sulfazecin; MM 42842; 3alpha-Hydroxy-3-aminoacylmonobactamic acid

Name of this pathway: Monobactam biosynthesis - Micromonospora maris
KEGG pathway vma00261
Class: Metabolism > Biosynthesis of other secondary metabolites

Monobactams are beta-lactam antibiotics containing a monocyclic beta-lactam nucleus, which is structurally different from penicillin and cephalosporin core structures with another fused ring. This diagram shows biosynthesis of nocardicin A, a naturally occurring monobactam, via the pentapeptide formed by condensation of L-4-hydroxyphenylglycine (L-pHPG), L-arginine and L-serine. Other naturally occurring monobactams are also shown but the biosynthetic pathway is not yet fully characterized. Sulfazecin and other 3-aminomonobactamic acid derivatives are derived from serine or threonine, and tabtoxinine-beta-lactam is a phytotoxin. Aztreonam, a synthetic monobactam originally isolated as SQ 26,180 from Chromobacterium violaceum, is the first clinically used monobactam.

## Related pathways
Alanine, aspartate and glutamate metabolism; Glycine, serine and threonine metabolism; Lysine biosynthesis; Phenylalanine, tyrosine and tryptophan biosynthesis
